A KEGG organism pathway
Organism: Macaca fascicularis (crab-eating macaque) (Eukaryotes > Animals > Mammals > Primates)
The steps and any description are KEGG's general ones. This genome's genes are matched to them by orthology.

Reaction sequence 1
Step 1: L-Tyrosine => 3-(4-Hydroxyphenyl)pyruvate. L-Tyrosine + 2-Oxoglutarate <=> 3-(4-Hydroxyphenyl)pyruvate + L-Glutamate (R00734, EC 2.6.1.1, 2.6.1.5). Catalysed by tyrosine aminotransferase: TAT (102144775); aspartate aminotransferase, cytoplasmic: GOT1 (101865666), GOT1L1 (102142672); aspartate aminotransferase, mitochondrial: GOT2 (101867025). Alternatively: L-Tyrosine + H2O + Oxygen <=> 3-(4-Hydroxyphenyl)pyruvate + Ammonia + Hydrogen peroxide (R00729, EC 1.4.3.2). Catalysed by L-amino-acid oxidase: IL4I1 (102115096).
Step 2: 3-(4-Hydroxyphenyl)pyruvate => Homogentisate. 3-(4-Hydroxyphenyl)pyruvate + Oxygen <=> Homogentisate + CO2 (R02521, EC 1.13.11.27). Catalysed by 4-hydroxyphenylpyruvate dioxygenase: HPD (102132519).
Step 3: Homogentisate => 4-Maleylacetoacetate. Homogentisate + Oxygen <=> 4-Maleylacetoacetate (R02519, EC 1.13.11.5). Catalysed by homogentisate 1,2-dioxygenase: HGD (102129409).
Step 4: 4-Maleylacetoacetate <=> 4-Fumarylacetoacetate (R03181, EC 5.2.1.2). Catalysed by maleylacetoacetate isomerase: GSTZ1 (102135730).
Step 5: 4-Fumarylacetoacetate => Acetoacetate + Fumarate. Acetoacetate + Fumarate <=> 4-Fumarylacetoacetate + H2O (R01364, EC 3.7.1.2). Catalysed by fumarylacetoacetase: FAH (102125144).

Reaction sequence 2
Step 1: L-Tyrosine => 3,4-Dihydroxy-L-phenylalanine. L-Tyrosine + Oxygen <=> 3,4-Dihydroxy-L-phenylalanine + H2O (R00731, EC 1.14.18.1). Catalysed by tyrosinase: TYR (102141480). Alternatively: Tetrahydrobiopterin + L-Tyrosine + Oxygen <=> 3,4-Dihydroxy-L-phenylalanine + Dihydrobiopterin + H2O (R01815, EC 1.14.16.2). Catalysed by tyrosine 3-monooxygenase: TH (102134074).
Step 2: 3,4-Dihydroxy-L-phenylalanine => Dopamine. 3,4-Dihydroxy-L-phenylalanine <=> Dopamine + CO2 (R02080, EC 4.1.1.28). Catalysed by aromatic-L-amino-acid/L-tryptophan decarboxylase: DDC (102119567).
Step 3: Dopamine => L-Noradrenaline. Dopamine + 2 Ascorbate + Oxygen <=> L-Noradrenaline + 2 Monodehydroascorbate + H2O (R02535, EC 1.14.17.1). Catalysed by dopamine beta-monooxygenase: DBH (102139527).
Step 4: L-Noradrenaline => L-Adrenaline. S-Adenosyl-L-methionine + L-Noradrenaline <=> S-Adenosyl-L-homocysteine + L-Adrenaline (R02533, EC 2.1.1.28). Catalysed by phenylethanolamine N-methyltransferase: PNMT (102144850).

Reaction sequence 3
Step 1: L-Tyrosine => 3-Iodo-L-tyrosine. Hydroiodic acid + 3-Iodo-L-tyrosine <=> Iodine + L-Tyrosine (R03539, EC 1.11.1.8). Catalysed by thyroid peroxidase: TPO (102125126).
Step 2: 3-Iodo-L-tyrosine => 3,5-Diiodo-L-tyrosine. Hydroiodic acid + 3,5-Diiodo-L-tyrosine <=> 3-Iodo-L-tyrosine + Iodine (R03973, EC 1.11.1.8). Catalysed by thyroid peroxidase: TPO.
Step 3: 3,5-Diiodo-L-tyrosine => Triiodothyronine. 3-Iodo-L-tyrosine + 3,5-Diiodo-L-tyrosine + Hydrogen peroxide <=> Triiodothyronine + Dehydroalanine + 2 H2O (R03953, EC 1.11.1.8). Catalysed by thyroid peroxidase: TPO.
Step 4: From the product of step 2: 3,5-Diiodo-L-tyrosine => Thyroxine. 2 3,5-Diiodo-L-tyrosine + Hydrogen peroxide <=> Thyroxine + Dehydroalanine + 2 H2O (R03208, EC 1.11.1.8). Catalysed by thyroid peroxidase: TPO.

Further reactions
* 3,4-Dihydroxyphenylacetaldehyde => 3,4-Dihydroxyphenylacetate. 3,4-Dihydroxyphenylacetaldehyde + NAD+ + H2O <=> 3,4-Dihydroxyphenylacetate + NADH + H+ (R03300, EC 1.2.1.5). Catalysed by aldehyde dehydrogenase (NAD(P)+): ALDH3B1 (102120140), ALDH3B2 (102122172), ALDH3A1 (102140050).
* 3,4-Dihydroxyphenylacetate => Homovanillate. S-Adenosyl-L-methionine + 3,4-Dihydroxyphenylacetate <=> S-Adenosyl-L-homocysteine + Homovanillate (R03304, EC 2.1.1.6). Catalysed by catechol O-methyltransferase: COMT (102114823), TOMT (102136364).
* 3,4-Dihydroxyphenylacetaldehyde => 3,4-Dihydroxyphenylacetate. 3,4-Dihydroxyphenylacetaldehyde + NADP+ + H2O <=> 3,4-Dihydroxyphenylacetate + NADPH + H+ (R03302, EC 1.2.1.5). Catalysed by aldehyde dehydrogenase (NAD(P)+): ALDH3B1, ALDH3B2, ALDH3A1.
* L-Dopachrome <=> 5,6-Dihydroxyindole-2-carboxylate (R03673, EC 5.3.3.12). Catalysed by dopachrome tautomerase: DCT (102127456).
* 5,6-Dihydroxyindole-2-carboxylate => 5,6-Indolequinone-2-carboxylic acid. 2 5,6-Dihydroxyindole-2-carboxylate + Oxygen <=> 2 5,6-Indolequinone-2-carboxylic acid + 2 H2O (R08965, EC 1.14.18.-). Catalysed by tyrosinase-related protein 1: TYRP1 (102120654).
* 5,6-Dihydroxyindole => Indole-5,6-quinone. 2 5,6-Dihydroxyindole + Oxygen <=> 2 Indole-5,6-quinone + 2 H2O (R04884, EC 1.14.18.1). Catalysed by tyrosinase: TYR.
* L-Tyrosine => Tyramine. L-Tyrosine <=> Tyramine + CO2 (R00736, EC 4.1.1.28). Catalysed by aromatic-L-amino-acid/L-tryptophan decarboxylase: DDC.
* Tyramine => 4-Hydroxyphenylacetaldehyde. Tyramine + H2O + Oxygen <=> 4-Hydroxyphenylacetaldehyde + Ammonia + Hydrogen peroxide (R02382, EC 1.4.3.21, 1.4.3.4). Catalysed by monoamine oxidase: MAOB (101925100), MAOA (102146667); primary-amine oxidase: AOC3 (102140322), AOC2 (102141512), 135964338.
* 4-Hydroxyphenylacetaldehyde <=> 4-Hydroxyphenylacetate. 4-Hydroxyphenylacetaldehyde + NAD+ + H2O <=> 4-Hydroxyphenylacetate + NADH + H+ (R02695, EC 1.2.1.5). Catalysed by aldehyde dehydrogenase (NAD(P)+): ALDH3B1, ALDH3B2, ALDH3A1.
* 3-Fumarylpyruvate => Pyruvate + Fumarate. 3-Fumarylpyruvate + H2O <=> Fumarate + Pyruvate (R01085, EC 3.7.1.5). Catalysed by acylpyruvate hydrolase: FAHD1 (102130069).
* Gentisate aldehyde => 2,5-Dihydroxybenzoate. 2,5-Dihydroxybenzoate + Hydrogen peroxide <=> Gentisate aldehyde + Oxygen + H2O (R02657, EC 1.2.3.1). Catalysed by aldehyde oxidase: AOX1 (102131116), AOX2 (102134468), AOX4 (102134825).
* 4-Hydroxyphenylacetaldehyde <=> 4-Hydroxyphenylacetate. 4-Hydroxyphenylacetaldehyde + NADP+ + H2O <=> 4-Hydroxyphenylacetate + NADPH + H+ (R02697, EC 1.2.1.5). Catalysed by aldehyde dehydrogenase (NAD(P)+): ALDH3B1, ALDH3B2, ALDH3A1.
* L-Tyrosine => Dopaquinone. 3,4-Dihydroxy-L-phenylalanine + L-Tyrosine + Oxygen <=> Dopaquinone + 3,4-Dihydroxy-L-phenylalanine + H2O (R02078, EC 1.14.18.1). Catalysed by tyrosinase: TYR.
* 3-(4-Hydroxyphenyl)pyruvate <=> 2-Hydroxy-3-(4-hydroxyphenyl)propenoate (R03342, EC 5.3.2.1). Catalysed by phenylpyruvate tautomerase: MIF (101867092).
* Dopamine => 3,4-Dihydroxyphenylacetaldehyde. Dopamine + H2O + Oxygen <=> 3,4-Dihydroxyphenylacetaldehyde + Ammonia + Hydrogen peroxide (R04300, EC 1.4.3.21, 1.4.3.4). Catalysed by monoamine oxidase: MAOB, MAOA; primary-amine oxidase: AOC3, AOC2, 135964338.
* Dopamine => 3-Methoxytyramine. S-Adenosyl-L-methionine + Dopamine <=> S-Adenosyl-L-homocysteine + 3-Methoxytyramine (R04301, EC 2.1.1.6). Catalysed by catechol O-methyltransferase: COMT, TOMT.
* 3-Methoxytyramine => 3-Methoxy-4-hydroxyphenylacetaldehyde. 3-Methoxytyramine + H2O + Oxygen <=> 3-Methoxy-4-hydroxyphenylacetaldehyde + Hydrogen peroxide + Ammonia (R04890, EC 1.4.3.4). Catalysed by monoamine oxidase: MAOB, MAOA.
* 3-Methoxy-4-hydroxyphenylacetaldehyde => Homovanillate. 3-Methoxy-4-hydroxyphenylacetaldehyde + NAD+ + H2O <=> Homovanillate + NADH + H+ (R04888, EC 1.2.1.5). Catalysed by aldehyde dehydrogenase (NAD(P)+): ALDH3B1, ALDH3B2, ALDH3A1.
* 3-Methoxy-4-hydroxyphenylacetaldehyde => Homovanillate. 3-Methoxy-4-hydroxyphenylacetaldehyde + NADP+ + H2O <=> Homovanillate + NADPH + H+ (R04889, EC 1.2.1.5). Catalysed by aldehyde dehydrogenase (NAD(P)+): ALDH3B1, ALDH3B2, ALDH3A1.
* L-Noradrenaline => 3,4-Dihydroxymandelaldehyde. L-Noradrenaline + H2O + Oxygen <=> 3,4-Dihydroxymandelaldehyde + Ammonia + Hydrogen peroxide (R02532, EC 1.4.3.4). Catalysed by monoamine oxidase: MAOB, MAOA.
* 3,4-Dihydroxymandelaldehyde <=> 3,4-Dihydroxymandelate. 3,4-Dihydroxymandelaldehyde + NAD+ + H2O <=> 3,4-Dihydroxymandelate + NADH + H+ (R04882, EC 1.2.1.5). Catalysed by aldehyde dehydrogenase (NAD(P)+): ALDH3B1, ALDH3B2, ALDH3A1.
* 3,4-Dihydroxymandelate <=> 3-Methoxy-4-hydroxymandelate. S-Adenosyl-L-methionine + 3,4-Dihydroxymandelate <=> S-Adenosyl-L-homocysteine + 3-Methoxy-4-hydroxymandelate (R04887, EC 2.1.1.6). Catalysed by catechol O-methyltransferase: COMT, TOMT.
* 3,4-Dihydroxymandelaldehyde <=> 3,4-Dihydroxymandelate. 3,4-Dihydroxymandelaldehyde + NADP+ + H2O <=> 3,4-Dihydroxymandelate + NADPH + H+ (R04883, EC 1.2.1.5). Catalysed by aldehyde dehydrogenase (NAD(P)+): ALDH3B1, ALDH3B2, ALDH3A1.
* L-Noradrenaline => L-Normetanephrine. S-Adenosyl-L-methionine + L-Noradrenaline <=> S-Adenosyl-L-homocysteine + L-Normetanephrine (R02534, EC 2.1.1.6). Catalysed by catechol O-methyltransferase: COMT, TOMT.
* L-Normetanephrine => 3-Methoxy-4-hydroxyphenylglycolaldehyde. L-Normetanephrine + H2O + Oxygen <=> 3-Methoxy-4-hydroxyphenylglycolaldehyde + Ammonia + Hydrogen peroxide (R04893, EC 1.4.3.4). Catalysed by monoamine oxidase: MAOB, MAOA.
* 3-Methoxy-4-hydroxyphenylglycolaldehyde => 3-Methoxy-4-hydroxymandelate. 3-Methoxy-4-hydroxyphenylglycolaldehyde + NAD+ + H2O <=> 3-Methoxy-4-hydroxymandelate + NADH + H+ (R04891, EC 1.2.1.5). Catalysed by aldehyde dehydrogenase (NAD(P)+): ALDH3B1, ALDH3B2, ALDH3A1.
* 3-Methoxy-4-hydroxyphenylglycolaldehyde => 3-Methoxy-4-hydroxymandelate. 3-Methoxy-4-hydroxyphenylglycolaldehyde + NADP+ + H2O <=> 3-Methoxy-4-hydroxymandelate + NADPH + H+ (R04892, EC 1.2.1.5). Catalysed by aldehyde dehydrogenase (NAD(P)+): ALDH3B1, ALDH3B2, ALDH3A1.
* L-Adrenaline => 3,4-Dihydroxymandelaldehyde. L-Adrenaline + H2O + Oxygen <=> 3,4-Dihydroxymandelaldehyde + Methylamine + Hydrogen peroxide (R02919, EC 1.4.3.4). Catalysed by monoamine oxidase: MAOB, MAOA.
* L-Adrenaline => L-Metanephrine. S-Adenosyl-L-methionine + L-Adrenaline <=> S-Adenosyl-L-homocysteine + L-Metanephrine (R02920, EC 2.1.1.6). Catalysed by catechol O-methyltransferase: COMT, TOMT.
* L-Metanephrine => 3-Methoxy-4-hydroxyphenylglycolaldehyde. L-Metanephrine + H2O + Oxygen <=> 3-Methoxy-4-hydroxyphenylglycolaldehyde + Hydrogen peroxide + Methylamine (R04894, EC 1.4.3.4). Catalysed by monoamine oxidase: MAOB, MAOA.
* 3,4-Dihydroxyphenylethyleneglycol <=> 3,4-Dihydroxymandelaldehyde. 3,4-Dihydroxyphenylethyleneglycol + NAD+ <=> 3,4-Dihydroxymandelaldehyde + NADH + H+ (R04880, EC 1.1.1.1). Catalysed by S-(hydroxymethyl)glutathione dehydrogenase / alcohol dehydrogenase: 102121717, ADH5 (102122307); alcohol dehydrogenase 1/7: 102122664, 102123413, 102124195, ADH7 (102125243), 135970966; alcohol dehydrogenase 6: ADH6 (102120901); alcohol dehydrogenase 4: ADH4 (102121906).
* 3,4-Dihydroxyphenylethyleneglycol => 3-Methoxy-4-hydroxyphenylethyleneglycol. S-Adenosyl-L-methionine + 3,4-Dihydroxyphenylethyleneglycol <=> S-Adenosyl-L-homocysteine + 3-Methoxy-4-hydroxyphenylethyleneglycol (R04881, EC 2.1.1.6). Catalysed by catechol O-methyltransferase: COMT, TOMT.

This pathway is Tyrosine metabolism - Macaca fascicularis (crab-eating macaque).
KEGG pathway mcf00350
Class: Metabolism > Amino acid metabolism

Modules complete in this genome
* Thyroid hormone biosynthesis, tyrosine => triiodothyronine/thyroxine (M00043)
* Catecholamine biosynthesis, tyrosine => dopamine => noradrenaline => adrenaline (M00042)
* Tyrosine degradation, tyrosine => homogentisate (M00044)
